A KEGG organism pathway
Organism: Garra rufa (doctor fish) (Eukaryotes > Animals > Fishes > Cypriniformes)
The steps and any description are KEGG's general ones. This genome's genes are matched to them by orthology.

Reaction sequence 1
(1) Palmitoyl-CoA => 3-Dehydrosphinganine. Palmitoyl-CoA + L-Serine <=> 3-Dehydrosphinganine + CoA + CO2 (R01281, EC 2.3.1.50). Catalysed by serine palmitoyltransferase: sptlc2a (141295333), sptlc1 (141299553), sptlc2b (141348861).
(2) 3-Dehydrosphinganine => Sphinganine. Sphinganine + NADP+ <=> 3-Dehydrosphinganine + NADPH + H+ (R02978, EC 1.1.1.102). Catalysed by 3-dehydrosphinganine reductase: kdsr (141344699).
(3) Sphinganine => Dihydroceramide. Acyl-CoA + Sphinganine <=> CoA + Dihydroceramide (R06517, EC 2.3.1.291, 2.3.1.297, 2.3.1.298, 2.3.1.299). Catalysed by sphingoid base N-stearoyltransferase: cers1 (141338740); sphingoid base N-palmitoyltransferase: cers6 (141340665); very-long-chain ceramide synthase: cers2a (141289692), cers4a (141338458), cers2b (141342374), 141344119; very-long-chain ceramide synthase / ultra-long-chain ceramide synthase: cers3a (141331404), cers3b (141345536).
(4) Dihydroceramide => N-Acylsphingosine. Dihydroceramide + 2 Ferrocytochrome b5 + Oxygen + 2 H+ <=> N-Acylsphingosine + 2 Ferricytochrome b5 + 2 H2O (R06519, EC 1.14.19.17). Catalysed by sphingolipid 4-desaturase/C4-monooxygenase: degs2 (141296112).
(5) N-Acylsphingosine => Sphingosine. N-Acylsphingosine + H2O <=> Fatty acid + Sphingosine (R01494, EC 3.5.1.23). Catalysed by alkaline ceramidase: acer1 (141287603); acid ceramidase: asah1a (141288667), asah1b (141335969); neutral ceramidase: asah2 (141298057).

Reaction sequence 2
(1) N-Acylsphingosine => Glucosylceramide. UDP-glucose + N-Acylsphingosine <=> UDP + Glucosylceramide (R01497, EC 2.4.1.80). Catalysed by ceramide glucosyltransferase: ugcg (141299108).
(2) Glucosylceramide => Lactosylceramide. Glucosylceramide + UDP-alpha-D-galactose <=> Lactosylceramide + UDP (R03354, EC 2.4.1.274). Catalysed by beta-1,4-galactosyltransferase 6: b4galt6 (141283534); beta-1,4-galactosyltransferase 5: b4galt5 (141291263).

Reaction sequence 3
(1) Sphingosine => Sphingosine 1-phosphate. Sphingosine + ATP <=> Sphingosine 1-phosphate + ADP (R01926, EC 2.7.1.91). Catalysed by sphingosine kinase: sphk1 (141293159), sphk2 (141342602), 141347676.
(2) Sphingosine 1-phosphate => Ethanolamine phosphate. Sphingosine 1-phosphate <=> Ethanolamine phosphate + Hexadecenal (R06516, EC 4.1.2.27). Catalysed by sphinganine-1-phosphate aldolase: sgpl1 (141326286).

Reaction sequence 4
(1) N-Acylsphingosine => Galactosylceramide. UDP-alpha-D-galactose + N-Acylsphingosine <=> UDP + Galactosylceramide (R01500, EC 2.4.1.47). Catalysed by ceramide galactosyltransferase: ugt8 (141337204).
(2) Galactosylceramide => Sulfatide. 3'-Phosphoadenylyl sulfate + Galactosylceramide <=> Adenosine 3',5'-bisphosphate + Sulfatide (R04017, EC 2.8.2.11). Catalysed by galactosylceramide sulfotransferase: 141293068, gal3st1b (141299519), gal3st1a (141335398).
(3) New starting compound: 1-Alkyl-2-acylglycerol => Galactosyl-1-alkyl-2-acylglycerol. 1-Alkyl-2-acylglycerol + UDP-alpha-D-galactose <=> Galactosyl-1-alkyl-2-acylglycerol + UDP (R10804, EC 2.4.1.47). Catalysed by ceramide galactosyltransferase: ugt8.
(4) Galactosyl-1-alkyl-2-acylglycerol => Seminolipid. 3'-Phosphoadenylyl sulfate + Galactosyl-1-alkyl-2-acylglycerol <=> Adenosine 3',5'-bisphosphate + Seminolipid (R10805, EC 2.8.2.11). Catalysed by galactosylceramide sulfotransferase: 141293068, gal3st1b, gal3st1a.

Further reactions
* Dihydroceramide => Sphinganine. Dihydroceramide + H2O <=> Fatty acid + Sphinganine (R06518, EC 3.5.1.23). Catalysed by dihydroceramidase: acer3 (141299216); acid ceramidase: asah1a, asah1b; neutral ceramidase: asah2.
* Sphinganine => Sphinganine 1-phosphate. ATP + Sphinganine <=> ADP + Sphinganine 1-phosphate (R02976, EC 2.7.1.91). Catalysed by sphingosine kinase: sphk1, sphk2, 141347676.
* Sphinganine 1-phosphate => Ethanolamine phosphate. Sphinganine 1-phosphate <=> Ethanolamine phosphate + Hexadecanal (R02464, EC 4.1.2.27). Catalysed by sphinganine-1-phosphate aldolase: sgpl1.
* Sphinganine 1-phosphate => Sphinganine. Sphinganine 1-phosphate + H2O <=> Sphinganine + Orthophosphate (R06520, EC 3.1.3.4). Catalysed by phospholipid phosphatase: plpp3 (141283280), 141286965, 141288765, plpp1a (141298743), ppap2d (141332925), plpp2b (141338715), plpp2a (141344267), 141345981; sphingosine-1-phosphate phosphatase 1: sgpp1a (141283523), sgpp1b (141325197).
* Phytoceramide => Phytosphingosine. Phytoceramide + H2O <=> Fatty acid + Phytosphingosine (R06528, EC 3.5.1.23). Catalysed by acid ceramidase: asah1a, asah1b; neutral ceramidase: asah2.
* N-Acylsphingosine => Ceramide 1-phosphate. ATP + N-Acylsphingosine <=> ADP + Ceramide 1-phosphate (R01495, EC 2.7.1.138). Catalysed by ceramide kinase: 141291262, cerk (141333794).
* Ceramide 1-phosphate => N-Acylsphingosine. Ceramide 1-phosphate + H2O <=> N-Acylsphingosine + Orthophosphate (R06522, EC 3.1.3.4). Catalysed by phospholipid phosphatase: plpp3, 141286965, 141288765, plpp1a, ppap2d, plpp2b, plpp2a, 141345981; sphingosine-1-phosphate phosphatase 1: sgpp1a, sgpp1b.
* Sphingomyelin => N-Acylsphingosine. Sphingomyelin + H2O <=> N-Acylsphingosine + Choline phosphate (R02541, EC 3.1.4.12). Catalysed by sphingomyelin phosphodiesterase: smpd1 (141299252); sphingomyelin phosphodiesterase 2: smpd2a (141291399), smpd2b (141347325); sphingomyelin phosphodiesterase 3: 141342937, smpd5 (141342938); sphingomyelin phosphodiesterase 4: smpd4 (141292166).
* N-Acylsphingosine <=> Sphingomyelin. N-Acylsphingosine + Phosphatidylcholine <=> Sphingomyelin + 1,2-Diacyl-sn-glycerol (R08969, EC 2.7.8.27). Catalysed by sphingomyelin synthase / ceramide phosphoethanolamine synthase / phosphatidylethanolamine phospholipase C: sgms1a (141295494), sgms1b (141297966), sgms2a (141337057).
* N-Acylsphingosine => Ceramide phosphoethanolamine. Phosphatidylethanolamine + N-Acylsphingosine <=> Ceramide phosphoethanolamine + 1,2-Diacyl-sn-glycerol (R13541, EC 2.7.8.48). Catalysed by sphingomyelin synthase / ceramide phosphoethanolamine synthase / phosphatidylethanolamine phospholipase C: sgms1a, sgms1b, sgms2a; ceramide phosphoethanolamine synthase / phosphatidylethanolamine phospholipase C: samd8a (141296000), 141297567, 141297961.
* Digalactosylceramide => Galactosylceramide. Digalactosylceramide + H2O <=> Galactosylceramide + D-Galactose (R04019, EC 3.2.1.22). Catalysed by alpha-galactosidase: gla (141288516).
* Sulfatide => Galactosylceramide. Sulfatide + H2O <=> Galactosylceramide + Sulfate (R04856, EC 3.1.6.8). Catalysed by arylsulfatase A: arsa (141345745).
* Digalactosylceramide => Digalactosylceramide sulfate. 3'-Phosphoadenylyl sulfate + Digalactosylceramide <=> Adenosine 3',5'-bisphosphate + Digalactosylceramide sulfate (R05105, EC 2.8.2.11). Catalysed by galactosylceramide sulfotransferase: 141293068, gal3st1b, gal3st1a.
* Sphingosine => N-Acylsphingosine. Acyl-CoA + Sphingosine <=> CoA + N-Acylsphingosine (R01496, EC 2.3.1.291, 2.3.1.297, 2.3.1.298, 2.3.1.299). Catalysed by sphingoid base N-stearoyltransferase: cers1; sphingoid base N-palmitoyltransferase: cers6; very-long-chain ceramide synthase: cers2a, cers4a, cers2b, 141344119; very-long-chain ceramide synthase / ultra-long-chain ceramide synthase: cers3a, cers3b.
* Sphingosine => Psychosine. UDP-alpha-D-galactose + Sphingosine <=> UDP + Psychosine (R01928, EC 2.4.1.47). Catalysed by ceramide galactosyltransferase: ugt8.
* Glucosylceramide => N-Acylsphingosine. Glucosylceramide + H2O <=> D-Glucose + N-Acylsphingosine (R01498, EC 3.2.1.45). Catalysed by glucosylceramidase: gba1 (141342635); non-lysosomal glucosylceramidase: gba2 (141332109).
* Lactosylceramide => Glucosylceramide. Lactosylceramide + H2O <=> Glucosylceramide + D-Galactose (R03355, EC 3.2.1.23). Catalysed by beta-galactosidase: glb1 (141336517).
* Lactosylceramide => Lactosylceramide sulfate. 3'-Phosphoadenylyl sulfate + Lactosylceramide <=> Adenosine 3',5'-bisphosphate + Lactosylceramide sulfate (R12960, EC 2.8.2.11). Catalysed by galactosylceramide sulfotransferase: 141293068, gal3st1b, gal3st1a.
* Lactosylceramide sulfate => Lactosylceramide. Lactosylceramide sulfate + H2O <=> Lactosylceramide + Sulfate (R12961, EC 3.1.6.8). Catalysed by arylsulfatase A: arsa.
* Lactosylceramide sulfate => Gangliotriaosylceramide-II3 sulfate. UDP-N-acetyl-D-galactosamine + Lactosylceramide sulfate <=> UDP + Gangliotriaosylceramide-II3 sulfate (R12962, EC 2.4.1.92). Catalysed by (N-Acetylneuraminyl)-galactosylglucosylceramide N-acetylgalactosaminyltransferase: b4galnt1a (141291051), b4galnt1b (141346667).
* Gangliotriaosylceramide-II3 sulfate => Lactosylceramide sulfate. Gangliotriaosylceramide-II3 sulfate + H2O <=> Lactosylceramide sulfate + N-Acetyl-D-galactosamine (R12963, EC 3.2.1.52). Catalysed by hexosaminidase: hexa (141301737), hexb (141334568).
* Sphingosine 1-phosphate => Sphingosine. Sphingosine 1-phosphate + H2O <=> Sphingosine + Orthophosphate (R06521, EC 3.1.3.4). Catalysed by phospholipid phosphatase: plpp3, 141286965, 141288765, plpp1a, ppap2d, plpp2b, plpp2a, 141345981; sphingosine-1-phosphate phosphatase 1: sgpp1a, sgpp1b.
* GM4 => Galactosylceramide. Galactosylceramide + N-Acetylneuraminate <=> GM4 + H2O (R04018, EC 3.2.1.18). Catalysed by sialidase-2/3/4: neu4 (141285171), 141292252, neu3.1 (141292260), neu3.3 (141292468).
* Globoside => alpha-D-Galactosyl-(1->4)-beta-D-galactosyl-(1->4)-beta-D-glucosyl-(1<->1)-ceramide. alpha-D-Galactosyl-(1->4)-beta-D-galactosyl-(1->4)-beta-D-glucosyl-(1<->1)-ceramide + N-Acetyl-D-galactosamine <=> Globoside + H2O (R04184, EC 3.2.1.52). Catalysed by hexosaminidase: hexa, hexb.
* alpha-D-Galactosyl-(1->4)-beta-D-galactosyl-(1->4)-beta-D-glucosyl-(1<->1)-ceramide => Lactosylceramide. alpha-D-Galactosyl-(1->4)-beta-D-galactosyl-(1->4)-beta-D-glucosyl-(1<->1)-ceramide + H2O <=> D-Galactose + Lactosylceramide (R03618, EC 3.2.1.22). Catalysed by alpha-galactosidase: gla.
* D-Galactosyl-N-acetyl-D-galactosaminyl-(N-acetylneuraminyl)-D-galactosyl-D-glucosylceramide => N-Acetyl-D-galactosaminyl-(N-acetylneuraminyl)-D-galactosyl-D-glucosylceramide. D-Galactosyl-N-acetyl-D-galactosaminyl-(N-acetylneuraminyl)-D-galactosyl-D-glucosylceramide + H2O <=> N-Acetyl-D-galactosaminyl-(N-acetylneuraminyl)-D-galactosyl-D-glucosylceramide + D-Galactose (R04633, EC 3.2.1.23). Catalysed by beta-galactosidase: glb1.
* N-Acetyl-D-galactosaminyl-(N-acetylneuraminyl)-D-galactosyl-D-glucosylceramide => GM3. N-Acetyl-D-galactosaminyl-(N-acetylneuraminyl)-D-galactosyl-D-glucosylceramide + H2O <=> GM3 + N-Acetyl-D-galactosamine (R04586, EC 3.2.1.52). Catalysed by hexosaminidase: hexa, hexb.
* GM3 => Lactosylceramide. Lactosylceramide + N-Acetylneuraminate <=> GM3 + H2O (R03491, EC 3.2.1.18). Catalysed by sialidase-2/3/4: neu4, 141292252, neu3.1, neu3.3.
* GA1 => GA2. GA1 + H2O <=> GA2 + D-Galactose (R05112, EC 3.2.1.23). Catalysed by beta-galactosidase: glb1.
* GA2 => Lactosylceramide. GA2 + H2O <=> Lactosylceramide + N-Acetyl-D-galactosamine (R03492, EC 3.2.1.52). Catalysed by hexosaminidase: hexa, hexb.
* D-Glucosylsphingosine => Sphingosine. D-Glucosylsphingosine + H2O <=> D-Glucose + Sphingosine (R13178, EC 3.2.1.45). Catalysed by glucosylceramidase: gba1; non-lysosomal glucosylceramidase: gba2.

Other genes on the map
* psap (141325517): (RefSeq) prosaposin [K12382]
* gm2a (141288887): (RefSeq) ganglioside GM2 activator [K12383]

This pathway is Sphingolipid metabolism - Garra rufa (doctor fish).
KEGG pathway grf00600
Class: Metabolism > Lipid metabolism

Modules complete in this genome
* Lactosylceramide biosynthesis (M00066)
* Sphingosine biosynthesis (M00099)
* Sphingosine degradation (M00100)
* Sulfoglycolipids biosynthesis, ceramide/1-alkyl-2-acylglycerol => sulfatide/seminolipid (M00067)
* Ceramide biosynthesis (M00094)
